L-tryptophan degradation via kynurenine pathway in Modestobacter versicolor

Class: Amino-acid degradation. Proteins placed by automatic annotation (unreviewed entries).

Sub-pathway: L-kynurenine from L-tryptophan
Step 1 of 2: tryptophan 2,3-dioxygenase (EC 1.13.11.11). Genes: kynA (DMO24_16860, A0A323V6K8)
  L-tryptophan + O2 = N-formyl-L-kynurenine [RHEA:24536]
